Organism: Prunus avium

Inferred computationally, by protein orthology, from the curated rice pathway; names of forms and residue numbers follow that pathway's proteins.

Steps in order:

Step 1: Myo-inositol oxygenase
Inputs: O2 + Ins
Outputs: H2O + GlcA
Compartment: cytosol
Enzyme or catalyst: Homologues of inositol oxygenase (LOC_OS06G36560.1), inositol oxygenase activity (EC 1.13.99.1)
Where:
  Ins = myo-inositol
  GlcA = D-glucuronate
  Homologues of inositol oxygenase (LOC_OS06G36560.1) = any of Pav_sc0000410.1_g110.1.mk, Pav_sc0000549.1_g030.1.mk, Pav_sc0000212.1_g1230.1.mk, Pav_sc0001797.1_g090.1.mk, Pav_sc0001797.1_g120.1.mk
Next: step 2

Step 2: Glucuronokinase
Inputs: GlcA + ATP
Outputs: alpha-D-glucuronate 1-phosphate + ADP
Compartment: cytosol
Enzyme or catalyst: Homologues of Glucuronokinase (LOC_Os11g11060.1), glucuronokinase activity (EC 2.7.1.43)
Where:
  alpha-D-glucuronate 1-phosphate = D-glucuronate 1-phosphate
  Homologues of Glucuronokinase (LOC_Os11g11060.1) = any of Pav_sc0007574.1_g010.1.mk, LOC110756884
Next: step 3

Step 3: Glucuronate-1-phosphate uridylyltransferase
Inputs: alpha-D-glucuronate 1-phosphate + UTP
Outputs: UDP-GlcA + PPi
Compartment: cytosol
Enzyme or catalyst: Pav_sc0001275.1_g080.1.mk, glucuronate-1-phosphate uridylyltransferase activity (EC 2.7.7.44)
Where:
  UDP-GlcA = UDP-alpha-D-glucuronate(3-)

Members (8): LOC110756884, Pav_sc0000212.1_g1230.1.mk, Pav_sc0000410.1_g110.1.mk, Pav_sc0000549.1_g030.1.mk, Pav_sc0001275.1_g080.1.mk, Pav_sc0001797.1_g090.1.mk, Pav_sc0001797.1_g120.1.mk, Pav_sc0007574.1_g010.1.mk

These steps make up the pathway: UDP-D-glucuronate biosynthesis (from myo-inositol)
Plant Reactome R-PAV-1119431

Parent pathway: Carbohydrate metabolism